Transport, extracellular in Paeniclostridium sordellii R30684 (part 2 of 2)
Subsystem of AGORA2 Paeniclostridium sordellii R30684, a genome-scale metabolic model of Paeniclostridium sordellii R30684, version 2.01. It holds 148 reactions and 136 genes.
Reactions are grouped by the subsystem they have in other AGORA2 strains.

67. Glycyl-L-glutamate transport via ABC system
   ATP [cytoplasm] + Glycyl-L-glutamate [extracellular] + H2O [cytoplasm] => ADP [cytoplasm] + Glycyl-L-glutamate [cytoplasm] + H+ [cytoplasm] + phosphate [cytoplasm]
   Genes: Paeniclostridium_sordellii_R30684__.RAST.CDS.768 or Paeniclostridium_sordellii_R30684__.RAST.CDS.240 or Paeniclostridium_sordellii_R30684__.RAST.CDS.2540 or Paeniclostridium_sordellii_R30684__.RAST.CDS.2542 or Paeniclostridium_sordellii_R30684__.RAST.CDS.238 or Paeniclostridium_sordellii_R30684__.RAST.CDS.769 or Paeniclostridium_sordellii_R30684__.RAST.CDS.239 or Paeniclostridium_sordellii_R30684__.RAST.CDS.2541 or Paeniclostridium_sordellii_R30684__.RAST.CDS.478 or Paeniclostridium_sordellii_R30684__.RAST.CDS.1568 or Paeniclostridium_sordellii_R30684__.RAST.CDS.1563 or Paeniclostridium_sordellii_R30684__.RAST.CDS.885 or Paeniclostridium_sordellii_R30684__.RAST.CDS.2546 or Paeniclostridium_sordellii_R30684__.RAST.CDS.106 or Paeniclostridium_sordellii_R30684__.RAST.CDS.241 or Paeniclostridium_sordellii_R30684__.RAST.CDS.2545

68. Transport of Glycylleucine by the Apical Pept1 Amino Acid Transporters
   Glycylleucine [extracellular] + H+ [extracellular] => Glycylleucine [cytoplasm] + H+ [cytoplasm]
   Genes: Paeniclostridium_sordellii_R30684__.RAST.CDS.240 or Paeniclostridium_sordellii_R30684__.RAST.CDS.2540 or Paeniclostridium_sordellii_R30684__.RAST.CDS.768 or Paeniclostridium_sordellii_R30684__.RAST.CDS.2542 or Paeniclostridium_sordellii_R30684__.RAST.CDS.238 or Paeniclostridium_sordellii_R30684__.RAST.CDS.2541 or Paeniclostridium_sordellii_R30684__.RAST.CDS.239 or Paeniclostridium_sordellii_R30684__.RAST.CDS.769 or Paeniclostridium_sordellii_R30684__.RAST.CDS.241 or Paeniclostridium_sordellii_R30684__.RAST.CDS.2545 or Paeniclostridium_sordellii_R30684__.RAST.CDS.1568 or Paeniclostridium_sordellii_R30684__.RAST.CDS.478 or Paeniclostridium_sordellii_R30684__.RAST.CDS.1563 or Paeniclostridium_sordellii_R30684__.RAST.CDS.885 or Paeniclostridium_sordellii_R30684__.RAST.CDS.2546 or Paeniclostridium_sordellii_R30684__.RAST.CDS.106

69. Glycyl-L-methionine transport via ABC system
   ATP [cytoplasm] + Glycyl-L-methionine [extracellular] + H2O [cytoplasm] => ADP [cytoplasm] + Glycyl-L-methionine [cytoplasm] + H+ [cytoplasm] + phosphate [cytoplasm]
   Genes: Paeniclostridium_sordellii_R30684__.RAST.CDS.768 or Paeniclostridium_sordellii_R30684__.RAST.CDS.2540 or Paeniclostridium_sordellii_R30684__.RAST.CDS.240 or Paeniclostridium_sordellii_R30684__.RAST.CDS.2542 or Paeniclostridium_sordellii_R30684__.RAST.CDS.238 or Paeniclostridium_sordellii_R30684__.RAST.CDS.239 or Paeniclostridium_sordellii_R30684__.RAST.CDS.2541 or Paeniclostridium_sordellii_R30684__.RAST.CDS.769 or Paeniclostridium_sordellii_R30684__.RAST.CDS.106 or Paeniclostridium_sordellii_R30684__.RAST.CDS.2546 or Paeniclostridium_sordellii_R30684__.RAST.CDS.885 or Paeniclostridium_sordellii_R30684__.RAST.CDS.1563 or Paeniclostridium_sordellii_R30684__.RAST.CDS.478 or Paeniclostridium_sordellii_R30684__.RAST.CDS.1568 or Paeniclostridium_sordellii_R30684__.RAST.CDS.2545 or Paeniclostridium_sordellii_R30684__.RAST.CDS.241

70. Glycyl-L-phenylalanine transport via ABC system
   ATP [cytoplasm] + Glycylphenylalanine [extracellular] + H2O [cytoplasm] => ADP [cytoplasm] + Glycylphenylalanine [cytoplasm] + H+ [cytoplasm] + phosphate [cytoplasm]
   Genes: Paeniclostridium_sordellii_R30684__.RAST.CDS.768 or Paeniclostridium_sordellii_R30684__.RAST.CDS.240 or Paeniclostridium_sordellii_R30684__.RAST.CDS.2540 or Paeniclostridium_sordellii_R30684__.RAST.CDS.238 or Paeniclostridium_sordellii_R30684__.RAST.CDS.2542 or Paeniclostridium_sordellii_R30684__.RAST.CDS.769 or Paeniclostridium_sordellii_R30684__.RAST.CDS.2541 or Paeniclostridium_sordellii_R30684__.RAST.CDS.239 or Paeniclostridium_sordellii_R30684__.RAST.CDS.2545 or Paeniclostridium_sordellii_R30684__.RAST.CDS.241 or Paeniclostridium_sordellii_R30684__.RAST.CDS.106 or Paeniclostridium_sordellii_R30684__.RAST.CDS.2546 or Paeniclostridium_sordellii_R30684__.RAST.CDS.885 or Paeniclostridium_sordellii_R30684__.RAST.CDS.1563 or Paeniclostridium_sordellii_R30684__.RAST.CDS.1568 or Paeniclostridium_sordellii_R30684__.RAST.CDS.478

71. Glycyl-L-proline transport via ABC system
   ATP [cytoplasm] + Glycylproline [extracellular] + H2O [cytoplasm] => ADP [cytoplasm] + Glycylproline [cytoplasm] + H+ [cytoplasm] + phosphate [cytoplasm]
   Genes: Paeniclostridium_sordellii_R30684__.RAST.CDS.768 or Paeniclostridium_sordellii_R30684__.RAST.CDS.240 or Paeniclostridium_sordellii_R30684__.RAST.CDS.2540 or Paeniclostridium_sordellii_R30684__.RAST.CDS.238 or Paeniclostridium_sordellii_R30684__.RAST.CDS.2542 or Paeniclostridium_sordellii_R30684__.RAST.CDS.769 or Paeniclostridium_sordellii_R30684__.RAST.CDS.2541 or Paeniclostridium_sordellii_R30684__.RAST.CDS.239 or Paeniclostridium_sordellii_R30684__.RAST.CDS.2546 or Paeniclostridium_sordellii_R30684__.RAST.CDS.106 or Paeniclostridium_sordellii_R30684__.RAST.CDS.885 or Paeniclostridium_sordellii_R30684__.RAST.CDS.1563 or Paeniclostridium_sordellii_R30684__.RAST.CDS.1568 or Paeniclostridium_sordellii_R30684__.RAST.CDS.478 or Paeniclostridium_sordellii_R30684__.RAST.CDS.2545 or Paeniclostridium_sordellii_R30684__.RAST.CDS.241

72. Glycyl-L-tyrosine transport via ABC system
   ATP [cytoplasm] + Glycyl-L-tyrosine [extracellular] + H2O [cytoplasm] => ADP [cytoplasm] + Glycyl-L-tyrosine [cytoplasm] + H+ [cytoplasm] + phosphate [cytoplasm]
   Genes: Paeniclostridium_sordellii_R30684__.RAST.CDS.768 or Paeniclostridium_sordellii_R30684__.RAST.CDS.240 or Paeniclostridium_sordellii_R30684__.RAST.CDS.2540 or Paeniclostridium_sordellii_R30684__.RAST.CDS.238 or Paeniclostridium_sordellii_R30684__.RAST.CDS.2542 or Paeniclostridium_sordellii_R30684__.RAST.CDS.769 or Paeniclostridium_sordellii_R30684__.RAST.CDS.239 or Paeniclostridium_sordellii_R30684__.RAST.CDS.2541 or Paeniclostridium_sordellii_R30684__.RAST.CDS.2545 or Paeniclostridium_sordellii_R30684__.RAST.CDS.241 or Paeniclostridium_sordellii_R30684__.RAST.CDS.2546 or Paeniclostridium_sordellii_R30684__.RAST.CDS.106 or Paeniclostridium_sordellii_R30684__.RAST.CDS.885 or Paeniclostridium_sordellii_R30684__.RAST.CDS.1563 or Paeniclostridium_sordellii_R30684__.RAST.CDS.478 or Paeniclostridium_sordellii_R30684__.RAST.CDS.1568

73. glycine reversible transport via sodium symport
   Glycine [extracellular] + Sodium [extracellular] <=> Glycine [cytoplasm] + Sodium [cytoplasm]
   Genes: Paeniclostridium_sordellii_R30684__.RAST.CDS.1660 or Paeniclostridium_sordellii_R30684__.RAST.CDS.391

74. H2O Transport via Diffusion
   H2O [extracellular] <=> H2O [cytoplasm]

75. hydrogen transport
   Hydrogen [cytoplasm] <=> Hydrogen [extracellular]

76. Heme transport via ABC system, EC 3.6.3.41
   ATP [cytoplasm] + H2O [cytoplasm] + Protoheme [extracellular] => ADP [cytoplasm] + H+ [cytoplasm] + Protoheme [cytoplasm] + phosphate [cytoplasm]

77. hexanesulfonate transport via ABC system
   ATP [cytoplasm] + H2O [cytoplasm] + hexanesulfonate [extracellular] => ADP [cytoplasm] + H+ [cytoplasm] + hexanesulfonate [cytoplasm] + phosphate [cytoplasm]
   Genes: Paeniclostridium_sordellii_R30684__.RAST.CDS.21 and Paeniclostridium_sordellii_R30684__.RAST.CDS.2300 and unknown gene

78. Mercury (Hg+2) ABC transporter
   ATP [cytoplasm] + H2O [cytoplasm] + Hg2+ [cytoplasm] => ADP [cytoplasm] + H+ [cytoplasm] + Hg2+ [extracellular] + phosphate [cytoplasm]
   Genes: Paeniclostridium_sordellii_R30684__.RAST.CDS.660 or Paeniclostridium_sordellii_R30684__.RAST.CDS.3192 or Paeniclostridium_sordellii_R30684__.RAST.CDS.3366 or Paeniclostridium_sordellii_R30684__.RAST.CDS.2222 or Paeniclostridium_sordellii_R30684__.RAST.CDS.3230

79. L-histidine reversible transport via proton symport
   H+ [extracellular] + L-histidine [extracellular] <=> H+ [cytoplasm] + L-histidine [cytoplasm]

80. Hypoxanthine transport irreversible
   Hypoxanthine [extracellular] => Hypoxanthine [cytoplasm]
   Genes: Paeniclostridium_sordellii_R30684__.RAST.CDS.3141 or Paeniclostridium_sordellii_R30684__.RAST.CDS.2812 or Paeniclostridium_sordellii_R30684__.RAST.CDS.3139

81. L-isoleucine reversible transport via proton symport
   H+ [extracellular] + L-isoleucine [extracellular] <=> H+ [cytoplasm] + L-isoleucine [cytoplasm]
   Genes: Paeniclostridium_sordellii_R30684__.RAST.CDS.2319 or Paeniclostridium_sordellii_R30684__.RAST.CDS.846 or Paeniclostridium_sordellii_R30684__.RAST.CDS.2211 or Paeniclostridium_sordellii_R30684__.RAST.CDS.1544

82. Indole transport via proton symport, reversible
   H+ [extracellular] + Indole [extracellular] <=> H+ [cytoplasm] + Indole [cytoplasm]

83. Inosine Transport in via Proton Symport, Reversible
   H+ [extracellular] + Inosine [extracellular] <=> H+ [cytoplasm] + Inosine [cytoplasm]
   Genes: Paeniclostridium_sordellii_R30684__.RAST.CDS.448 or Paeniclostridium_sordellii_R30684__.RAST.CDS.436

84. isethionate transport via ABC system
   ATP [cytoplasm] + H2O [cytoplasm] + Isethionic acid [extracellular] => ADP [cytoplasm] + H+ [cytoplasm] + Isethionic acid [cytoplasm] + phosphate [cytoplasm]
   Genes: unknown gene and Paeniclostridium_sordellii_R30684__.RAST.CDS.2300 and Paeniclostridium_sordellii_R30684__.RAST.CDS.21

85. Isobutyrate transport via proton symport
   H+ [extracellular] + Isobutyrate, 2-Methylpropanoate [extracellular] <=> H+ [cytoplasm] + Isobutyrate, 2-Methylpropanoate [cytoplasm]

86. Isocaproate transport via proton symport
   H+ [extracellular] + Isocaproate [extracellular] <=> H+ [cytoplasm] + Isocaproate [cytoplasm]

87. Isovalerate transport via proton symport
   H+ [extracellular] + Isovalerate, 3-Methylbutanoate [extracellular] <=> H+ [cytoplasm] + Isovalerate, 3-Methylbutanoate [cytoplasm]

88. L-cysteate transport via ABC system
   L-cysteate(1-) [extracellular] + ATP [cytoplasm] + H2O [cytoplasm] => L-cysteate(1-) [cytoplasm] + ADP [cytoplasm] + H+ [cytoplasm] + phosphate [cytoplasm]
   Genes: Paeniclostridium_sordellii_R30684__.RAST.CDS.2300 and unknown gene and Paeniclostridium_sordellii_R30684__.RAST.CDS.21

89. L-leucine reversible transport via proton symport
   H+ [extracellular] + L-leucine [extracellular] <=> H+ [cytoplasm] + L-leucine [cytoplasm]
   Genes: Paeniclostridium_sordellii_R30684__.RAST.CDS.2211 or Paeniclostridium_sordellii_R30684__.RAST.CDS.1544 or Paeniclostridium_sordellii_R30684__.RAST.CDS.2319 or Paeniclostridium_sordellii_R30684__.RAST.CDS.846

90. L-lysine reversible transport via proton symport
   H+ [extracellular] + L-lysine [extracellular] <=> H+ [cytoplasm] + L-lysine [cytoplasm]
   Genes: Paeniclostridium_sordellii_R30684__.RAST.CDS.2707

91. maltose transport via PEP:Pyr PTS
   Maltose [extracellular] + Phosphoenolpyruvate [cytoplasm] => Maltose 6-phosphate [cytoplasm] + Pyruvate [cytoplasm]
   Genes: (Paeniclostridium_sordellii_R30684__.RAST.CDS.1230 or Paeniclostridium_sordellii_R30684__.RAST.CDS.2945) and (Paeniclostridium_sordellii_R30684__.RAST.CDS.2945 or Paeniclostridium_sordellii_R30684__.RAST.CDS.1230) and unknown gene and Paeniclostridium_sordellii_R30684__.RAST.CDS.2502

92. D-mannose transport via PEP:Pyr PTS
   D-Mannose [extracellular] + Phosphoenolpyruvate [cytoplasm] => D-Mannose 6-phosphate [cytoplasm] + Pyruvate [cytoplasm]
   Genes: Paeniclostridium_sordellii_R30684__.RAST.CDS.2502 and unknown genes and Paeniclostridium_sordellii_R30684__.RAST.CDS.2494

93. L-methionyl-L-alanine transport via ABC system
   ATP [cytoplasm] + H2O [cytoplasm] + L-methionyl-L-alanine [extracellular] => ADP [cytoplasm] + H+ [cytoplasm] + L-methionyl-L-alanine [cytoplasm] + phosphate [cytoplasm]
   Genes: Paeniclostridium_sordellii_R30684__.RAST.CDS.768 or Paeniclostridium_sordellii_R30684__.RAST.CDS.240 or Paeniclostridium_sordellii_R30684__.RAST.CDS.2540 or Paeniclostridium_sordellii_R30684__.RAST.CDS.238 or Paeniclostridium_sordellii_R30684__.RAST.CDS.2542 or Paeniclostridium_sordellii_R30684__.RAST.CDS.239 or Paeniclostridium_sordellii_R30684__.RAST.CDS.2541 or Paeniclostridium_sordellii_R30684__.RAST.CDS.769 or Paeniclostridium_sordellii_R30684__.RAST.CDS.885 or Paeniclostridium_sordellii_R30684__.RAST.CDS.106 or Paeniclostridium_sordellii_R30684__.RAST.CDS.2546 or Paeniclostridium_sordellii_R30684__.RAST.CDS.1568 or Paeniclostridium_sordellii_R30684__.RAST.CDS.478 or Paeniclostridium_sordellii_R30684__.RAST.CDS.1563 or Paeniclostridium_sordellii_R30684__.RAST.CDS.241 or Paeniclostridium_sordellii_R30684__.RAST.CDS.2545

94. L-methionine reversible transport via proton symport
   H+ [extracellular] + L-methionine [extracellular] <=> H+ [cytoplasm] + L-methionine [cytoplasm]

95. Menaquinone secretion (menaquinone 7)
   Menaquinone 7 [extracellular] => Menaquinone 7 [cytoplasm]

96. mannitol transport via PEP:Pyr PTS
   D-Mannitol [extracellular] + Phosphoenolpyruvate [cytoplasm] => D-Mannitol 1-phosphate [cytoplasm] + Pyruvate [cytoplasm]
   Genes: unknown gene and Paeniclostridium_sordellii_R30684__.RAST.CDS.2502 and unknown genes

97. manganese transport in via proton symport
   H+ [extracellular] + Mn2+ [extracellular] => H+ [cytoplasm] + Mn2+ [cytoplasm]

98. MOPS transport via ABC system
   ATP [cytoplasm] + H2O [cytoplasm] + 3-(n-Morpholino)Propanesulfonic Acid [extracellular] => ADP [cytoplasm] + H+ [cytoplasm] + 3-(n-Morpholino)Propanesulfonic Acid [cytoplasm] + phosphate [cytoplasm]
   Genes: unknown gene and Paeniclostridium_sordellii_R30684__.RAST.CDS.2300 and Paeniclostridium_sordellii_R30684__.RAST.CDS.21

99. methanesulfonate transport via ABC system (periplasm)
   ATP [cytoplasm] + H2O [cytoplasm] + methanesulfonate [extracellular] => ADP [cytoplasm] + H+ [cytoplasm] + methanesulfonate [cytoplasm] + phosphate [cytoplasm]
   Genes: Paeniclostridium_sordellii_R30684__.RAST.CDS.21 and unknown gene and Paeniclostridium_sordellii_R30684__.RAST.CDS.2300

100. Nicotinic acid transport by proton symport reversible
   H+ [cytoplasm] + Nicotinate [cytoplasm] <=> H+ [extracellular] + Nicotinate [extracellular]

101. Sodium Proton Antiporter (H:Na Is 1:1)
   H+ [extracellular] + Sodium [cytoplasm] <=> H+ [cytoplasm] + Sodium [extracellular]
   Genes: Paeniclostridium_sordellii_R30684__.RAST.CDS.657 or (unknown gene and (Paeniclostridium_sordellii_R30684__.RAST.CDS.1295 or Paeniclostridium_sordellii_R30684__.RAST.CDS.597 or Paeniclostridium_sordellii_R30684__.RAST.CDS.598 or Paeniclostridium_sordellii_R30684__.RAST.CDS.1158))

102. Transport of Ammonium ion, EC 3.2.1.18
   Ammonium [extracellular] <=> Ammonium [cytoplasm]

103. O2 transport in via diffusion
   O2 [extracellular] => O2 [cytoplasm]

104. phenylacetate transport in via proton symporter
   H+ [extracellular] + phenylacetate [extracellular] <=> H+ [cytoplasm] + phenylacetate [cytoplasm]

105. Lead (Pb+2) ABC transporter
   ATP [cytoplasm] + H2O [cytoplasm] + Lead [cytoplasm] => ADP [cytoplasm] + H+ [cytoplasm] + Lead [extracellular] + phosphate [cytoplasm]
   Genes: Paeniclostridium_sordellii_R30684__.RAST.CDS.660 or Paeniclostridium_sordellii_R30684__.RAST.CDS.3366 or Paeniclostridium_sordellii_R30684__.RAST.CDS.2222 or Paeniclostridium_sordellii_R30684__.RAST.CDS.3192 or Paeniclostridium_sordellii_R30684__.RAST.CDS.3230

106. L-phenylalanine reversible transport via proton symport
   H+ [extracellular] + L-phenylalanine [extracellular] <=> H+ [cytoplasm] + L-phenylalanine [cytoplasm]

107. Phenylpyruvate transport in via proton symport reversible
   H+ [extracellular] + keto-phenylpyruvate [extracellular] <=> H+ [cytoplasm] + keto-phenylpyruvate [cytoplasm]

108. phosphate transport via ABC system, EC 3.6.3.27
   ATP [cytoplasm] + H2O [cytoplasm] + phosphate [extracellular] => ADP [cytoplasm] + H+ [cytoplasm] + 2 phosphate [cytoplasm]
   Genes: Paeniclostridium_sordellii_R30684__.RAST.CDS.2600 and (Paeniclostridium_sordellii_R30684__.RAST.CDS.2599 or Paeniclostridium_sordellii_R30684__.RAST.CDS.1831) and Paeniclostridium_sordellii_R30684__.RAST.CDS.2601 and Paeniclostridium_sordellii_R30684__.RAST.CDS.2602

109. PIt7ir
   3 Sodium [extracellular] + phosphate [extracellular] => 3 Sodium [cytoplasm] + phosphate [cytoplasm]
   Genes: Paeniclostridium_sordellii_R30684__.RAST.CDS.1673 or Paeniclostridium_sordellii_R30684__.RAST.CDS.2729 or Paeniclostridium_sordellii_R30684__.RAST.CDS.2588 or Paeniclostridium_sordellii_R30684__.RAST.CDS.1166

110. Pantothenate sodium symporter
   Sodium [extracellular] + (R)-Pantothenate [extracellular] => Sodium [cytoplasm] + (R)-Pantothenate [cytoplasm]
   Genes: Paeniclostridium_sordellii_R30684__.RAST.CDS.221

111. Propionate transport via proton symport reversible
   H+ [cytoplasm] + Propionate [cytoplasm] <=> H+ [extracellular] + Propionate [extracellular]

112. L-proline transport via ABC system
   ATP [cytoplasm] + H2O [cytoplasm] + L-proline [extracellular] => ADP [cytoplasm] + H+ [cytoplasm] + phosphate [cytoplasm] + L-proline [cytoplasm]
   Genes: Paeniclostridium_sordellii_R30684__.RAST.CDS.1882

113. L-Proline Reversible Transport via Proton Symport
   H+ [extracellular] + L-proline [extracellular] <=> H+ [cytoplasm] + L-proline [cytoplasm]

114. Putrescine-ABC transport, EC 3.6.3.31
   ATP [cytoplasm] + H2O [cytoplasm] + Putrescine [extracellular] => ADP [cytoplasm] + H+ [cytoplasm] + phosphate [cytoplasm] + Putrescine [cytoplasm]
   Genes: (Paeniclostridium_sordellii_R30684__.RAST.CDS.2 or Paeniclostridium_sordellii_R30684__.RAST.CDS.1881) and unknown genes and (Paeniclostridium_sordellii_R30684__.RAST.CDS.5 or Paeniclostridium_sordellii_R30684__.RAST.CDS.977) and Paeniclostridium_sordellii_R30684__.RAST.CDS.3 and Paeniclostridium_sordellii_R30684__.RAST.CDS.4 and unknown gene

115. Ubiquinone-8 uptake via ABC transporter
   ATP [cytoplasm] + H2O [cytoplasm] + Ubiquinone-8 [extracellular] => ADP [cytoplasm] + H+ [cytoplasm] + phosphate [cytoplasm] + Ubiquinone-8 [cytoplasm]

116. riboflavin transport in via proton symport reversible
   H+ [extracellular] + Riboflavin [extracellular] <=> H+ [cytoplasm] + Riboflavin [cytoplasm]
   Genes: Paeniclostridium_sordellii_R30684__.RAST.CDS.3102

117. salicin transport via PEP:Pyr PTS
   Phosphoenolpyruvate [cytoplasm] + Salicin [extracellular] => Pyruvate [cytoplasm] + Salicin 6-phosphate [cytoplasm]
   Genes: Paeniclostridium_sordellii_R30684__.RAST.CDS.2502 and unknown genes

118. D sorbitol transport via PEPPyr PTS
   Phosphoenolpyruvate [cytoplasm] + D-glucitol [extracellular] => Pyruvate [cytoplasm] + D-Sorbitol 6-phosphate [cytoplasm]
   Genes: unknown genes and Paeniclostridium_sordellii_R30684__.RAST.CDS.2502 and unknown genes

119. L-serine reversible transport via proton symport
   H+ [extracellular] + L-serine [extracellular] <=> H+ [cytoplasm] + L-serine [cytoplasm]

120. Siroheme transport via ABC system
   ATP [cytoplasm] + H2O [cytoplasm] + Siroheme [extracellular] => ADP [cytoplasm] + H+ [cytoplasm] + phosphate [cytoplasm] + Siroheme [cytoplasm]

121. sulfate transport in via proton symport
   H+ [extracellular] + sulfate [extracellular] <=> H+ [cytoplasm] + sulfate [cytoplasm]
   Genes: Paeniclostridium_sordellii_R30684__.RAST.CDS.2832

122. spermidine transport via ABC system, EC 3.6.3.31
   ATP [cytoplasm] + H2O [cytoplasm] + Spermidine [extracellular] => ADP [cytoplasm] + H+ [cytoplasm] + phosphate [cytoplasm] + Spermidine [cytoplasm]
   Genes: Paeniclostridium_sordellii_R30684__.RAST.CDS.3 and (Paeniclostridium_sordellii_R30684__.RAST.CDS.5 or Paeniclostridium_sordellii_R30684__.RAST.CDS.977) and Paeniclostridium_sordellii_R30684__.RAST.CDS.4 and unknown gene and (Paeniclostridium_sordellii_R30684__.RAST.CDS.2 or Paeniclostridium_sordellii_R30684__.RAST.CDS.1881) and unknown genes

123. succinate transport via proton symport
   H+ [extracellular] + Succinate [extracellular] <=> H+ [cytoplasm] + Succinate [cytoplasm]

124. sucrose transport via PEP:Pyr PTS, EC 2.7.1.69
   Phosphoenolpyruvate [cytoplasm] + Sucrose [extracellular] => Pyruvate [cytoplasm] + Sucrose 6-phosphate [cytoplasm]
   Genes: unknown gene and Paeniclostridium_sordellii_R30684__.RAST.CDS.2502 and unknown genes

125. sulfoacetate transport via ABC system
   ATP [cytoplasm] + H2O [cytoplasm] + sulfoacetate [extracellular] => ADP [cytoplasm] + H+ [cytoplasm] + phosphate [cytoplasm] + sulfoacetate [cytoplasm]
   Genes: unknown gene and Paeniclostridium_sordellii_R30684__.RAST.CDS.2300 and Paeniclostridium_sordellii_R30684__.RAST.CDS.21

126. taurine transport via ABC system, EC 3.6.3.36
   ATP [cytoplasm] + H2O [cytoplasm] + Taurine [extracellular] => ADP [cytoplasm] + H+ [cytoplasm] + phosphate [cytoplasm] + Taurine [cytoplasm]
   Genes: Paeniclostridium_sordellii_R30684__.RAST.CDS.21 and Paeniclostridium_sordellii_R30684__.RAST.CDS.2300 and unknown gene

127. Thymidine Transport in via Proton Symport Reversible
   H+ [extracellular] + Thymidine [extracellular] <=> H+ [cytoplasm] + Thymidine [cytoplasm]
   Genes: Paeniclostridium_sordellii_R30684__.RAST.CDS.436 or Paeniclostridium_sordellii_R30684__.RAST.CDS.448

128. thiamine transport via ABC system
   ATP [cytoplasm] + H2O [cytoplasm] + Thiamin [extracellular] => ADP [cytoplasm] + H+ [cytoplasm] + phosphate [cytoplasm] + Thiamin [cytoplasm]

129. L-threonine reversible transport via proton symport
   H+ [extracellular] + L-threonine [extracellular] <=> H+ [cytoplasm] + L-threonine [cytoplasm]

130. trehalose transport via PEP:Pyr PTS, EC 2.7.1.69
   Phosphoenolpyruvate [cytoplasm] + Trehalose [extracellular] => Pyruvate [cytoplasm] + alpha,alpha-Trehalose 6-phosphate [cytoplasm]
   Genes: unknown gene and Paeniclostridium_sordellii_R30684__.RAST.CDS.2502 and unknown genes

131. L-tryptophan reversible transport via proton symport
   H+ [extracellular] + L-tryptophan [extracellular] <=> H+ [cytoplasm] + L-tryptophan [cytoplasm]
   Genes: Paeniclostridium_sordellii_R30684__.RAST.CDS.1282

132. L-tyrosine reversible transport via proton symport
   H+ [extracellular] + L-tyrosine [extracellular] <=> H+ [cytoplasm] + L-tyrosine [cytoplasm]

133. uracil transport in via proton symport
   H+ [extracellular] + uracil [extracellular] => H+ [cytoplasm] + uracil [cytoplasm]
   Genes: Paeniclostridium_sordellii_R30684__.RAST.CDS.2422

134. Urea Transport via Facilitate Diffusion
   Urea [extracellular] <=> Urea [cytoplasm]
   Genes: Paeniclostridium_sordellii_R30684__.RAST.CDS.674

135. Uridine Transport in via Proton Symport Reversible
   H+ [extracellular] + Uridine [extracellular] <=> H+ [cytoplasm] + Uridine [cytoplasm]
   Genes: Paeniclostridium_sordellii_R30684__.RAST.CDS.436 or Paeniclostridium_sordellii_R30684__.RAST.CDS.448

136. L-valine reversible transport via proton symport
   H+ [extracellular] + L-valine [extracellular] <=> H+ [cytoplasm] + L-valine [cytoplasm]
   Genes: Paeniclostridium_sordellii_R30684__.RAST.CDS.846 or Paeniclostridium_sordellii_R30684__.RAST.CDS.2319 or Paeniclostridium_sordellii_R30684__.RAST.CDS.2211 or Paeniclostridium_sordellii_R30684__.RAST.CDS.1544

137. zinc transport via ABC system, EC 3.6.3.5
   ATP [cytoplasm] + H2O [cytoplasm] + Zinc [extracellular] => ADP [cytoplasm] + H+ [cytoplasm] + phosphate [cytoplasm] + Zinc [cytoplasm]
   Genes: Paeniclostridium_sordellii_R30684__.RAST.CDS.2671 and Paeniclostridium_sordellii_R30684__.RAST.CDS.2673 and Paeniclostridium_sordellii_R30684__.RAST.CDS.2672

138. Major Facilitator (Mfs) Tcdb:2.A.18.6.3
   L-glutamate [extracellular] + Sodium [extracellular] => L-glutamate [cytoplasm] + Sodium [cytoplasm]
   Genes: Paeniclostridium_sordellii_R30684__.RAST.CDS.766 or Paeniclostridium_sordellii_R30684__.RAST.CDS.388 or Paeniclostridium_sordellii_R30684__.RAST.CDS.1557 or Paeniclostridium_sordellii_R30684__.RAST.CDS.409 or Paeniclostridium_sordellii_R30684__.RAST.CDS.1901 or Paeniclostridium_sordellii_R30684__.RAST.CDS.149

139. Major Facilitator(MFS) TCDB:2.A.1.14.6
   Chloride [extracellular] <=> Chloride [cytoplasm]
   Genes: Paeniclostridium_sordellii_R30684__.RAST.CDS.1681 or Paeniclostridium_sordellii_R30684__.RAST.CDS.929

140. Copper transport via ABC system, EC 3.6.3.4
   ATP [cytoplasm] + Cu2+ [extracellular] + H2O [cytoplasm] => ADP [cytoplasm] + Cu2+ [cytoplasm] + H+ [cytoplasm] + phosphate [cytoplasm]
   Genes: Paeniclostridium_sordellii_R30684__.RAST.CDS.3366 or Paeniclostridium_sordellii_R30684__.RAST.CDS.3192 or Paeniclostridium_sordellii_R30684__.RAST.CDS.2222 or Paeniclostridium_sordellii_R30684__.RAST.CDS.660 or Paeniclostridium_sordellii_R30684__.RAST.CDS.3230

141. Copper export via ATPase, EC 3.6.3, 3.6.3.4
   ATP [cytoplasm] + Cu2+ [cytoplasm] + H2O [cytoplasm] => ADP [cytoplasm] + Cu2+ [extracellular] + H+ [cytoplasm] + phosphate [cytoplasm]
   Genes: Paeniclostridium_sordellii_R30684__.RAST.CDS.660 or Paeniclostridium_sordellii_R30684__.RAST.CDS.3366 or Paeniclostridium_sordellii_R30684__.RAST.CDS.2222 or Paeniclostridium_sordellii_R30684__.RAST.CDS.3192 or Paeniclostridium_sordellii_R30684__.RAST.CDS.3230

142. H+/K+ Gastric/Non-Gastric P-ATPase And ABC ATPase, EC 3.6.3.10, 3.6.3.12
   ATP [cytoplasm] + H2O [cytoplasm] + potassium [extracellular] => ADP [cytoplasm] + H+ [extracellular] + potassium [cytoplasm] + phosphate [cytoplasm]
   Genes: Paeniclostridium_sordellii_R30684__.RAST.CDS.1519 or Paeniclostridium_sordellii_R30684__.RAST.CDS.1520 or Paeniclostridium_sordellii_R30684__.RAST.CDS.1518

143. potassium transport via uniport reversible (facilitated diffusion)
   potassium [extracellular] <=> potassium [cytoplasm]

144. potassium proton antiporter irreversible
   H+ [extracellular] + potassium [cytoplasm] => H+ [cytoplasm] + potassium [extracellular]
   Genes: Paeniclostridium_sordellii_R30684__.RAST.CDS.2975 or Paeniclostridium_sordellii_R30684__.RAST.CDS.2976

145. magnesium transport via ABC system, EC 3.6.3.2
   ATP [cytoplasm] + H2O [cytoplasm] + magnesium [extracellular] => ADP [cytoplasm] + H+ [cytoplasm] + magnesium [cytoplasm] + phosphate [cytoplasm]

146. magnesium transport in/out via permease (no H+)
   magnesium [cytoplasm] <=> magnesium [extracellular]
   Genes: Paeniclostridium_sordellii_R30684__.RAST.CDS.622

147. D-ribose transport out via ABC system
   ATP [cytoplasm] + H2O [cytoplasm] + D-ribose [cytoplasm] => ADP [cytoplasm] + H+ [cytoplasm] + phosphate [cytoplasm] + D-ribose [extracellular]
   Genes: (Paeniclostridium_sordellii_R30684__.RAST.CDS.505 or Paeniclostridium_sordellii_R30684__.RAST.CDS.812) and Paeniclostridium_sordellii_R30684__.RAST.CDS.508 and (Paeniclostridium_sordellii_R30684__.RAST.CDS.506 or Paeniclostridium_sordellii_R30684__.RAST.CDS.742) and (Paeniclostridium_sordellii_R30684__.RAST.CDS.741 or Paeniclostridium_sordellii_R30684__.RAST.CDS.507)

148. D-ribose transport via ABC system, EC 3.6.3.17
   ATP [cytoplasm] + H2O [cytoplasm] + D-ribose [extracellular] => ADP [cytoplasm] + H+ [cytoplasm] + phosphate [cytoplasm] + D-ribose [cytoplasm]
   Genes: Paeniclostridium_sordellii_R30684__.RAST.CDS.508 and (Paeniclostridium_sordellii_R30684__.RAST.CDS.742 or Paeniclostridium_sordellii_R30684__.RAST.CDS.506) and (Paeniclostridium_sordellii_R30684__.RAST.CDS.507 or Paeniclostridium_sordellii_R30684__.RAST.CDS.741) and (Paeniclostridium_sordellii_R30684__.RAST.CDS.505 or Paeniclostridium_sordellii_R30684__.RAST.CDS.812)